Pathway: Monobactam biosynthesis - Cellulophaga lytica HI1
KEGG pathway clh00261
Organism: Cellulophaga lytica HI1 (Prokaryotes > Bacteria > Bacteroidota > Cellulophaga)
Derived from the reference map by orthology, which does not show that the pathway is active here.
Class: Metabolism > Biosynthesis of other secondary metabolites

Monobactams are beta-lactam antibiotics containing a monocyclic beta-lactam nucleus, which is structurally different from penicillin and cephalosporin core structures with another fused ring. This diagram shows biosynthesis of nocardicin A, a naturally occurring monobactam, via the pentapeptide formed by condensation of L-4-hydroxyphenylglycine (L-pHPG), L-arginine and L-serine. Other naturally occurring monobactams are also shown but the biosynthetic pathway is not yet fully characterized. Sulfazecin and other 3-aminomonobactamic acid derivatives are derived from serine or threonine, and tabtoxinine-beta-lactam is a phytotoxin. Aztreonam, a synthetic monobactam originally isolated as SQ 26,180 from Chromobacterium violaceum, is the first clinically used monobactam.

Reactions:
* L-Aspartate => 4-Phospho-L-aspartate. ATP + L-Aspartate <=> ADP + 4-Phospho-L-aspartate (R00480, EC 2.7.2.4). Catalysed by aspartate kinase: IX49_08620; bifunctional aspartokinase / homoserine dehydrogenase 1: IX49_12065, IX49_09745.
* Sulfate => Adenylyl sulfate. ATP + Sulfate <=> Diphosphate + Adenylyl sulfate (R00529, EC 2.7.7.4). Catalysed by sulfate adenylyltransferase subunit 1: IX49_09775; sulfate adenylyltransferase subunit 2: IX49_09770.
* Pyruvate + L-Aspartate 4-semialdehyde => (2S,4S)-4-Hydroxy-2,3,4,5-tetrahydrodipicolinate. L-Aspartate 4-semialdehyde + Pyruvate <=> (2S,4S)-4-Hydroxy-2,3,4,5-tetrahydrodipicolinate + H2O (R10147, EC 4.3.3.7). Catalysed by 4-hydroxy-tetrahydrodipicolinate synthase: IX49_16660.
* (2S,4S)-4-Hydroxy-2,3,4,5-tetrahydrodipicolinate => 2,3,4,5-Tetrahydrodipicolinate. 2,3,4,5-Tetrahydrodipicolinate + NAD+ + H2O <=> (2S,4S)-4-Hydroxy-2,3,4,5-tetrahydrodipicolinate + NADH + H+ (R04198, EC 1.17.1.8). Catalysed by 4-hydroxy-tetrahydrodipicolinate reductase: IX49_00920.
* (2S,4S)-4-Hydroxy-2,3,4,5-tetrahydrodipicolinate => 2,3,4,5-Tetrahydrodipicolinate. 2,3,4,5-Tetrahydrodipicolinate + NADP+ + H2O <=> (2S,4S)-4-Hydroxy-2,3,4,5-tetrahydrodipicolinate + NADPH + H+ (R04199, EC 1.17.1.8). Catalysed by 4-hydroxy-tetrahydrodipicolinate reductase: IX49_00920.

Other genes on the map:
* IX49_05780: aspartate-semialdehyde dehydrogenase [K00133; EC 1.2.1.11]
